Pathway: One carbon pool by folate - Clostridium felsineum DSM 794
KEGG pathway cfb00670
Organism: Clostridium felsineum DSM 794 (Prokaryotes > Bacteria > Clostridia > Clostridium)
Genes are placed on KEGG's reference pathway by orthology. The organism may not use every step.
Class: Metabolism > Metabolism of cofactors and vitamins

[C1-unit interconversion, prokaryotes (module M00140, complete in this genome)]
Step 1: Tetrahydrofolate <=> 5,10-Methylenetetrahydrofolate. 5,10-Methylenetetrahydrofolate + Glycine + H2O <=> Tetrahydrofolate + L-Serine (R00945, EC 2.1.2.1). Catalysed by glycine hydroxymethyltransferase: glyA (CLFE_027980).
Step 2: 5,10-Methylenetetrahydrofolate <=> 5,10-Methenyltetrahydrofolate. 5,10-Methylenetetrahydrofolate + NADP+ <=> 5,10-Methenyltetrahydrofolate + NADPH (R01220, EC 1.5.1.5). Catalysed by methylenetetrahydrofolate dehydrogenase (NADP+) / methenyltetrahydrofolate cyclohydrolase: folD (CLFE_024210).
Step 3: 5,10-Methenyltetrahydrofolate <=> 10-Formyltetrahydrofolate. 5,10-Methenyltetrahydrofolate + H2O <=> 10-Formyltetrahydrofolate + H+ (R01655, EC 3.5.4.9). Catalysed by methylenetetrahydrofolate dehydrogenase (NADP+) / methenyltetrahydrofolate cyclohydrolase: folD; methenyltetrahydrofolate cyclohydrolase: fchA (CLFE_028610).
Step 4: 10-Formyltetrahydrofolate <=> Tetrahydrofolate. Tetrahydrofolate + Formate + ATP <=> ADP + Orthophosphate + 10-Formyltetrahydrofolate (R00943, EC 6.3.4.3). Catalysed by formate--tetrahydrofolate ligase: fhs (CLFE_007020).

[Further reactions]
Betaine aldehyde => Betaine. Betaine aldehyde + NAD+ + H2O <=> Betaine + NADH + 2 H+ (R02565, EC 1.2.1.8). Catalysed by betaine-aldehyde dehydrogenase: gbsA (CLFE_027710).
Betaine aldehyde => Betaine. Betaine aldehyde + NADP+ + H2O <=> Betaine + NADPH + 2 H+ (R02566, EC 1.2.1.8). Catalysed by betaine-aldehyde dehydrogenase: gbsA.
L-Methionine => S-Adenosyl-L-methionine. Orthophosphate + Diphosphate + S-Adenosyl-L-methionine <=> ATP + L-Methionine + H2O (R00177, EC 2.5.1.6). Catalysed by S-adenosylmethionine synthetase: metK (CLFE_010590).
5-Methyltetrahydrofolate <=> Tetrahydrofolate. 5-Methyltetrahydrofolate + L-Homocysteine <=> Tetrahydrofolate + L-Methionine (R00946, EC 2.1.1.13). Catalysed by 5-methyltetrahydrofolate--homocysteine methyltransferase: metH (CLFE_037890); methionine synthase / methylenetetrahydrofolate reductase (NADH): yitJ (CLFE_042750).
5,10-Methylenetetrahydrofolate <=> Dihydrofolate. dUMP + 5,10-Methylenetetrahydrofolate <=> Dihydrofolate + dTMP (R02101, EC 2.1.1.45). Catalysed by thymidylate synthase: thyA1 (CLFE_039390).
Dihydrofolate <=> Tetrahydrofolate. Tetrahydrofolate + NAD+ <=> Dihydrofolate + NADH + H+ (R00936, EC 1.5.1.3). Catalysed by dihydrofolate reductase: CLFE_039400.
Dihydrofolate <=> Tetrahydrofolate. Tetrahydrofolate + NADP+ <=> Dihydrofolate + NADPH + H+ (R00939, EC 1.5.1.3). Catalysed by dihydrofolate reductase: CLFE_039400.
5,10-Methylenetetrahydrofolate => 5-Methyltetrahydrofolate. 5-Methyltetrahydrofolate + NAD+ <=> 5,10-Methylenetetrahydrofolate + NADH + H+ (R07168, EC 1.5.1.54). Catalysed by methionine synthase / methylenetetrahydrofolate reductase (NADH): yitJ.
Folinic acid => 5,10-Methenyltetrahydrofolate. ATP + Folinic acid + H+ <=> ADP + Orthophosphate + 5,10-Methenyltetrahydrofolate (R02301, EC 6.3.3.2). Catalysed by 5-formyltetrahydrofolate cyclo-ligase: yqgN (CLFE_017370).
5,10-Methenyltetrahydrofolate => Tetrahydrofolate. 5'-Phosphoribosylglycinamide + 5,10-Methenyltetrahydrofolate + H2O <=> 5'-Phosphoribosyl-N-formylglycinamide + Tetrahydrofolate (R04326, EC 2.1.2.2). Catalysed by phosphoribosylglycinamide formyltransferase 1: purN (CLFE_019610).
10-Formyltetrahydrofolate <=> Tetrahydrofolate. 10-Formyltetrahydrofolate + 5'-Phosphoribosylglycinamide <=> Tetrahydrofolate + 5'-Phosphoribosyl-N-formylglycinamide (R04325, EC 2.1.2.2). Catalysed by phosphoribosylglycinamide formyltransferase 1: purN.
10-Formyltetrahydrofolate <=> Tetrahydrofolate. 10-Formyltetrahydrofolate + 1-(5'-Phosphoribosyl)-5-amino-4-imidazolecarboxamide <=> Tetrahydrofolate + 1-(5'-Phosphoribosyl)-5-formamido-4-imidazolecarboxamide (R04560, EC 2.1.2.3). Catalysed by phosphoribosylaminoimidazolecarboxamide formyltransferase / IMP cyclohydrolase: purH_1 (CLFE_019620), purH_2 (CLFE_030800).
L-Homocysteine => L-Methionine. S-Methyl-L-methionine + L-Homocysteine <=> 2 L-Methionine (R11063, EC 2.1.1.10). Catalysed by homocysteine S-methyltransferase: mmuM (CLFE_005090).
Folate => Tetrahydrofolate. Tetrahydrofolate + 2 NAD+ <=> Folate + 2 NADH + 2 H+ (R00937, EC 1.5.1.3). Catalysed by dihydrofolate reductase: CLFE_039400.
Folate => Tetrahydrofolate. Tetrahydrofolate + 2 NADP+ <=> Folate + 2 NADPH + 2 H+ (R00940, EC 1.5.1.3). Catalysed by dihydrofolate reductase: CLFE_039400.
Folate <=> Dihydrofolate. Dihydrofolate + NAD+ <=> Folate + NADH + H+ (R02235, EC 1.5.1.3). Catalysed by dihydrofolate reductase: CLFE_039400.
Folate <=> Dihydrofolate. Dihydrofolate + NADP+ <=> Folate + NADPH + H+ (R02236, EC 1.5.1.3). Catalysed by dihydrofolate reductase: CLFE_039400.

[Modules complete in this genome]
C1-unit interconversion, prokaryotes (M00140)
